Mto1
Organism: Mus musculus (translated from human by orthology)
Identifier: G5E889

Regulation collected from pathway and interaction resources:
Esr1 (Estrogen receptor) induces transcription of Mto1 [ExTRI, NTNU.Curated; PMID 24160266]
Foxp3 (Forkhead box protein P3) regulates transcription of Mto1 [HTRIdb; PMID 20554955]